One subsystem of AGORA2 Prevotella albensis DSM 11370, a genome-scale metabolic model of Prevotella albensis DSM 11370, version 2.01: 13 reactions and 17 genes.
Reactions are grouped by the subsystem they have in other AGORA2 strains.

- D-ribulose 5-phosphate(2-) ⇌ D-Arabinose 5-phosphate in the cytoplasm. arabinose-5-phosphate isomerase (EC 5.3.1.13), encoded by g.207235.CDS.380. MetaNetX MNXR300.
- L-arabinitol + NADP+ ⇌ L-arabinose + H+ + NADPH in the cytoplasm. L-arabinitol:NADP oxidoreductase (EC 1.1.1.21), encoded by g.207235.CDS.357. MetaNetX MNXR757.
- L-arabinose ⇌ L-Ribulose in the cytoplasm. L-arabinose isomerase (EC 5.3.1.4), encoded by g.207235.CDS.1324 or g.207235.CDS.254 or g.207235.CDS.305. MetaNetX MNXR5440.
- D-ribose ⇌ D-ribulose in the cytoplasm. D ribose aldose ketose isomerase, encoded by g.207235.CDS.2100. MetaNetX MNXR71594.
- D-glucuronate ⇌ D-Fructuronate in the cytoplasm. glucuronate isomerase (D-glucuronate) (EC 5.3.1.12), encoded by g.207235.CDS.253. MetaNetX MNXR2849.
- D-Mannonate + NAD+ ⇌ D-Fructuronate + H+ + NADH in the cytoplasm. Mannonate oxidoreductase (EC 1.1.1.57), encoded by g.207235.CDS.1062. MetaNetX MNXR3421.
- D-Galacturonate ⇌ D-Tagaturonate in the cytoplasm. glucuronate isomerase (D-galacturonate) (EC 5.3.1.12), encoded by g.207235.CDS.253. MetaNetX MNXR84894.
- D-Mannonate → 2-Dehydro-3-deoxy-D-gluconate + H2O in the cytoplasm. D-mannonate hydrolyase (EC 4.2.1.8), encoded by g.207235.CDS.1144. MetaNetX MNXR3617.
- 2-Dehydro-3-deoxy-D-gluconate + ATP → 2-Dehydro-3-deoxy-D-gluconate 6-phosphate + ADP + H+ in the cytoplasm. 2-dehydro-3-deoxygluconokinase (EC 2.7.1.178, 2.7.1.45), encoded by g.207235.CDS.1225 or g.207235.CDS.1610.
- L-Ribulose 5-phosphate ⇌ L-Xylulose 5-phosphate in the cytoplasm. L-ribulose-5-phosphate 3-epimerase, encoded by g.207235.CDS.957 or g.207235.CDS.1439. MetaNetX MNXR5347.
- L-Ribulose 5-phosphate ⇌ D-xylulose 5-phosphate(2-) in the cytoplasm. L-ribulose-phosphate 4-epimerase (EC 5.1.3.4), encoded by g.207235.CDS.1302. MetaNetX MNXR4588.
- H2O + 2 NAD+ + UDPglucose ⇌ 3 H+ + 2 NADH + UDP-D-glucuronate in the cytoplasm. UDPglucoseNAD+ oxidoreductase (EC 1.1.1.22), encoded by g.207235.CDS.862 or g.207235.CDS.344. MetaNetX MNXR70030.
- aldehydo-D-xylose ⇌ D-xylulose in the cytoplasm. xylose isomerase (EC 5.3.1.5), encoded by g.207235.CDS.838. MetaNetX MNXR93714.

Subsystem: Pentose and glucuronate interconversions